Cysteine and methionine metabolism - Dyella telluris
KEGG pathway dtl00270
Organism: Dyella telluris (Prokaryotes > Bacteria > other Gammaproteobacteria > Dyella)
The steps and any description are KEGG's general ones. This genome's genes are matched to them by orthology.
Class: Metabolism > Amino acid metabolism

Cysteine and methionine are sulfur-containing amino acids. Cysteine is synthesized from serine through different pathways in different organism groups. In bacteria and plants, cysteine is converted from serine (via acetylserine) by transfer of hydrogen sulfide. In animals, methionine-derived homocysteine is used as sulfur source and its condensation product with serine (cystathionine) is converted to cysteine. Cysteine is metabolized to pyruvate in multiple routes. Methionine is an essential amino acid, which animals cannot synthesize. In bacteria and plants, methionine is synthesized from aspartate. S-Adenosylmethionine (SAM), synthesized from methionine and ATP, is a methyl group donor in many important transfer reactions including DNA methylation for regulation of gene expression. SAM may also be used to regenerate methionine in the methionine salvage pathway.

## Methionine salvage pathway (module M00034, complete in this genome)
1. L-Methionine => S-Adenosyl-L-methionine. Orthophosphate + Diphosphate + S-Adenosyl-L-methionine <=> ATP + L-Methionine + H2O (R00177, EC 2.5.1.6). Catalysed by S-adenosylmethionine synthetase: H8F01_13025.
2. S-Adenosyl-L-methionine => S-Adenosylmethioninamine. S-Adenosyl-L-methionine + H+ <=> S-Adenosylmethioninamine + CO2 (R00178, EC 4.1.1.50). Catalysed by S-adenosylmethionine decarboxylase: speD (H8F01_12510).
3. S-Adenosylmethioninamine => 5'-Methylthioadenosine. S-Adenosylmethioninamine + Putrescine <=> 5'-Methylthioadenosine + Spermidine (R01920, EC 2.5.1.16). Catalysed by spermidine synthase: speE (H8F01_10515).
4. 5'-Methylthioadenosine => 5-Methylthio-D-ribose. Reaction R01401. No gene is listed for this step.
5. 5-Methylthio-D-ribose => S-Methyl-5-thio-D-ribose 1-phosphate. Reaction R04143. No gene is listed for this step.
* Alternative to steps 4-5: 5'-Methylthioadenosine => S-Methyl-5-thio-D-ribose 1-phosphate. 5'-Methylthioadenosine + Orthophosphate <=> Adenine + S-Methyl-5-thio-D-ribose 1-phosphate (R01402, EC 2.4.2.28). Catalysed by purine-nucleoside/S-methyl-5'-thioadenosine phosphorylase / adenosine deaminase: pgeF (H8F01_13625).
6. S-Methyl-5-thio-D-ribose 1-phosphate <=> S-Methyl-5-thio-D-ribulose 1-phosphate (R04420, EC 5.3.1.23). Catalysed by methylthioribose-1-phosphate isomerase: mtnA (H8F01_17695).
7. S-Methyl-5-thio-D-ribulose 1-phosphate => 2,3-Diketo-5-methylthiopentyl-1-phosphate. S-Methyl-5-thio-D-ribulose 1-phosphate <=> 2,3-Diketo-5-methylthiopentyl-1-phosphate + H2O (R07392, EC 4.2.1.109). Catalysed by methylthioribulose-1-phosphate dehydratase: H8F01_01125.
8. 2,3-Diketo-5-methylthiopentyl-1-phosphate => 2-Hydroxy-3-keto-5-methylthiopentenyl-1-phosphate. Reaction R07393. No gene is listed for this step.
9. 2-Hydroxy-3-keto-5-methylthiopentenyl-1-phosphate => 1,2-Dihydroxy-5-(methylthio)pent-1-en-3-one. Reaction R07394. No gene is listed for this step.
* Alternative to steps 8-9: 2,3-Diketo-5-methylthiopentyl-1-phosphate => 1,2-Dihydroxy-5-(methylthio)pent-1-en-3-one. 2,3-Diketo-5-methylthiopentyl-1-phosphate + H2O <=> 1,2-Dihydroxy-5-(methylthio)pent-1-en-3-one + Orthophosphate (R07395, EC 3.1.3.77). Catalysed by enolase-phosphatase E1: mtnC (H8F01_01135).
10. 1,2-Dihydroxy-5-(methylthio)pent-1-en-3-one => 4-Methylthio-2-oxobutanoic acid. 1,2-Dihydroxy-5-(methylthio)pent-1-en-3-one + Oxygen <=> 4-Methylthio-2-oxobutanoic acid + Formate (R07364, EC 1.13.11.54). Catalysed by 1,2-dihydroxy-3-keto-5-methylthiopentene dioxygenase: H8F01_01130.
11. 4-Methylthio-2-oxobutanoic acid => L-Methionine. 4-Methylthio-2-oxobutanoic acid + L-Glutamate <=> L-Methionine + 2-Oxoglutarate (R07396, EC 2.6.1.57). Catalysed by aromatic-amino-acid transaminase: H8F01_08985.

## Methionine degradation (module M00035, complete in this genome)
1. L-Methionine => S-Adenosyl-L-methionine. Reaction R00177 (H8F01_13025), as in step 1 of module M00034.
2. S-Adenosyl-L-methionine => S-Adenosyl-L-homocysteine. S-Adenosyl-L-methionine + DNA cytosine <=> S-Adenosyl-L-homocysteine + 5-Methylcytosine in DNA (R04858, EC 2.1.1.37). Catalysed by DNA (cytosine-5)-methyltransferase 1: H8F01_08750.
3. S-Adenosyl-L-homocysteine => L-Homocysteine. S-Adenosyl-L-homocysteine + H2O <=> Adenosine + L-Homocysteine (R00192, EC 3.13.2.1). Catalysed by adenosylhomocysteinase: H8F01_13000.
4. L-Serine + L-Homocysteine => L-Cystathionine. L-Serine + L-Homocysteine <=> L-Cystathionine + H2O (R01290, EC 4.2.1.22). Catalysed by cystathionine beta-synthase: H8F01_06365.

## Methionine biosynthesis, aspartate => homoserine => methionine (module M00017, partly present)
1. L-Aspartate => 4-Phospho-L-aspartate. ATP + L-Aspartate <=> ADP + 4-Phospho-L-aspartate (R00480, EC 2.7.2.4). Catalysed by bifunctional diaminopimelate decarboxylase / aspartate kinase: H8F01_14045.
2. 4-Phospho-L-aspartate => L-Aspartate 4-semialdehyde. L-Aspartate 4-semialdehyde + Orthophosphate + NADP+ <=> 4-Phospho-L-aspartate + NADPH + H+ (R02291, EC 1.2.1.11). Catalysed by aspartate-semialdehyde dehydrogenase: H8F01_01710.
3. L-Aspartate 4-semialdehyde <=> L-Homoserine. L-Homoserine + NAD+ <=> L-Aspartate 4-semialdehyde + NADH + H+ (R01773, EC 1.1.1.3). Catalysed by homoserine dehydrogenase: H8F01_06035, H8F01_10975. Alternatively: L-Homoserine + NADP+ <=> L-Aspartate 4-semialdehyde + NADPH + H+ (R01775, EC 1.1.1.3). Catalysed by homoserine dehydrogenase: H8F01_06035, H8F01_10975.
4. L-Homoserine <=> O-Succinyl-L-homoserine. Succinyl-CoA + L-Homoserine <=> CoA + O-Succinyl-L-homoserine (R01777, EC 2.3.1.46). Catalysed by homoserine O-acetyltransferase/O-succinyltransferase: H8F01_06045, H8F01_17205.
5. O-Succinyl-L-homoserine => L-Cystathionine. O-Succinyl-L-homoserine + L-Cysteine <=> L-Cystathionine + Succinate (R03260, EC 2.5.1.48). Catalysed by cystathionine gamma-synthase: metB (H8F01_06040).
6. From the product of step 3: L-Homoserine => O-Phospho-L-homoserine. ATP + L-Homoserine <=> ADP + O-Phospho-L-homoserine (R01771, EC 2.7.1.39). Catalysed by homoserine kinase: H8F01_10970.
7. O-Phospho-L-homoserine => L-Cystathionine. Reaction R13363. No gene is listed for this step.
8. L-Cystathionine => L-Homocysteine. Reaction R01286. No gene is listed for this step.
9. L-Homocysteine => L-Methionine. 5-Methyltetrahydrofolate + L-Homocysteine <=> Tetrahydrofolate + L-Methionine (R00946, EC 2.1.1.13). Catalysed by 5-methyltetrahydrofolate--homocysteine methyltransferase: metH (H8F01_16845), H8F01_16850. Alternatively: 5-Methyltetrahydropteroyltri-L-glutamate + L-Homocysteine <=> Tetrahydropteroyltri-L-glutamate + L-Methionine (R04405, EC 2.1.1.14). Catalysed by 5-methyltetrahydropteroyltriglutamate--homocysteine methyltransferase: metE (H8F01_06920).

## Further reactions
* L-Cystathionine <=> L-Cysteine. L-Cystathionine + H2O <=> L-Cysteine + Ammonia + 2-Oxobutanoate (R01001, EC 4.4.1.1). Catalysed by cystathionine gamma-lyase: H8F01_06350.
* O-Acetyl-L-serine + Hydrogen sulfide => L-Cysteine. O-Acetyl-L-serine + Hydrogen sulfide <=> L-Cysteine + Acetate (R00897, EC 2.5.1.47). Catalysed by cysteine synthase: cysK (H8F01_17805), H8F01_01090.
* 5'-Methylthioadenosine => 5'-S-Methyl-5'-thioinosine. 5'-Methylthioadenosine + H2O <=> 5'-S-Methyl-5'-thioinosine + Ammonia (R09660, EC 3.5.4.31). Catalysed by 5-methylthioadenosine/S-adenosylhomocysteine deaminase: H8F01_15940.
* 5'-S-Methyl-5'-thioinosine => S-Methyl-5-thio-D-ribose 1-phosphate. 5'-S-Methyl-5'-thioinosine + Orthophosphate <=> Hypoxanthine + S-Methyl-5-thio-D-ribose 1-phosphate (R09668, EC 2.4.2.44). Catalysed by 5'-methylthioinosine phosphorylase: H8F01_21475.
* 1,2-Dihydroxy-5-(methylthio)pent-1-en-3-one => 3-(Methylthio)propanoate. 1,2-Dihydroxy-5-(methylthio)pent-1-en-3-one + Oxygen <=> 3-(Methylthio)propanoate + Formate + CO (R07363, EC 1.13.11.53). Catalysed by 1,2-dihydroxy-3-keto-5-methylthiopentene dioxygenase: H8F01_01130.
* S-Inosyl-L-homocysteine => S-Adenosyl-L-homocysteine. S-Adenosyl-L-homocysteine + H2O <=> S-Inosyl-L-homocysteine + Ammonia (R00193, EC 3.5.4.28). Catalysed by 5-methylthioadenosine/S-adenosylhomocysteine deaminase: H8F01_15940.
* L-Homoserine => O-Acetyl-L-homoserine. Acetyl-CoA + L-Homoserine <=> CoA + O-Acetyl-L-homoserine (R01776, EC 2.3.1.31). Catalysed by homoserine O-acetyltransferase/O-succinyltransferase: H8F01_06045, H8F01_17205.
* O-Acetyl-L-homoserine => L-Homocysteine. O-Acetyl-L-homoserine + Thiosulfate + Thioredoxin + H+ <=> L-Homocysteine + Sulfite + Thioredoxin disulfide + Acetate (R02026). Catalysed by cystathionine gamma-synthase: metB.
* O-Acetyl-L-homoserine => L-Cystathionine. O-Acetyl-L-homoserine + L-Cysteine <=> L-Cystathionine + Acetate (R03217, EC 2.5.1.48). Catalysed by cystathionine gamma-synthase: metB.
* O-Succinyl-L-homoserine => 2-Oxobutanoate. O-Succinyl-L-homoserine + H2O <=> 2-Oxobutanoate + Succinate + Ammonia (R00999, EC 2.5.1.48). Catalysed by cystathionine gamma-synthase: metB.
* 2-Oxobutanoate <=> (S)-2-Aminobutanoate. (S)-2-Aminobutanoate + 2-Oxoglutarate <=> 2-Oxobutanoate + L-Glutamate (R10991, EC 2.6.1.42). Catalysed by branched-chain amino acid aminotransferase: H8F01_10890, H8F01_12935.
* (S)-2-Aminobutanoate => gamma-L-Glutamyl-L-2-aminobutyrate. ATP + L-Glutamate + (S)-2-Aminobutanoate <=> ADP + Orthophosphate + gamma-L-Glutamyl-L-2-aminobutyrate (R10993, EC 6.3.2.2). Catalysed by glutamate---cysteine ligase: H8F01_12090.
* O-Succinyl-L-homoserine => L-Homocysteine. O-Succinyl-L-homoserine + Hydrogen sulfide <=> L-Homocysteine + Succinate (R01288, EC 2.5.1.48). Catalysed by cystathionine gamma-synthase: metB.
* L-Cysteine <=> Pyruvate. L-Cysteine + H2O <=> Hydrogen sulfide + Pyruvate + Ammonia (R00782, EC 4.4.1.1, 4.4.1.28). Catalysed by cystathionine gamma-lyase: H8F01_06350; L-cysteine desulfidase: H8F01_01090.
* 3-Sulfino-L-alanine => 3-Sulfinylpyruvate. 3-Sulfino-L-alanine + 2-Oxoglutarate <=> 3-Sulfinylpyruvate + L-Glutamate (R02619, EC 2.6.1.1). Catalysed by aspartate aminotransferase: H8F01_02255.
* Mercaptopyruvate => Pyruvate. Mercaptopyruvate + Thioredoxin <=> Hydrogen sulfide + Pyruvate + Thioredoxin disulfide (R03105, EC 2.8.1.2). Catalysed by thiosulfate/3-mercaptopyruvate sulfurtransferase: H8F01_03810.
* L-Cysteine <=> Mercaptopyruvate. L-Cysteine + 2-Oxoglutarate <=> Mercaptopyruvate + Glutamate (R00896, EC 2.6.1.1). Catalysed by aspartate aminotransferase: H8F01_02255.
* L-Cysteate <=> 3-Sulfopyruvate. L-Cysteate + 2-Oxoglutarate <=> 3-Sulfopyruvate + L-Glutamate (R02433, EC 2.6.1.1). Catalysed by aspartate aminotransferase: H8F01_02255.
* L-Cysteine <=> D-Cysteine (R00903, EC 5.1.1.10). Catalysed by amino-acid racemase: H8F01_15440.
* L-Cystine => Thiocysteine. L-Cystine + H2O <=> Pyruvate + Ammonia + Thiocysteine (R02408, EC 4.4.1.1). Catalysed by cystathionine gamma-lyase: H8F01_06350.
* L-Serine => Dehydroalanine. L-Serine <=> Dehydroalanine + H2O (R00590, EC 4.3.1.17). Catalysed by L-serine dehydratase: H8F01_06020.
* O-Phospho-L-serine <=> 3-Phosphonooxypyruvate. O-Phospho-L-serine + 2-Oxoglutarate <=> 3-Phosphonooxypyruvate + L-Glutamate (R04173, EC 2.6.1.52). Catalysed by phosphoserine aminotransferase: serC (H8F01_18960).
* 3-Phosphonooxypyruvate <=> 3-Phospho-D-glycerate. 3-Phospho-D-glycerate + NAD+ <=> 3-Phosphonooxypyruvate + NADH + H+ (R01513, EC 1.1.1.95). Catalysed by D-3-phosphoglycerate dehydrogenase / 2-oxoglutarate reductase: serA (H8F01_15110).
* O-Phospho-L-serine => L-Cysteine. O-Phospho-L-serine + Hydrogen sulfide <=> L-Cysteine + Orthophosphate (R07274, EC 2.5.1.47). Catalysed by cysteine synthase: cysK, H8F01_01090.
* L-Methionine S-oxide => L-Methionine. L-Methionine + Thioredoxin disulfide + H2O <=> L-Methionine S-oxide + Thioredoxin (R02025, EC 1.8.4.14). Catalysed by L-methionine (R)-S-oxide reductase: H8F01_12050.
* (2R)-3-Sulfolactate <=> 3-Sulfopyruvate. (2R)-3-Sulfolactate + NAD+ <=> 3-Sulfopyruvate + NADH + H+ (R07136, EC 1.1.1.37). Catalysed by malate dehydrogenase: H8F01_02250.

## Compounds on the reference map, across all species
S-Adenosyl-L-methionine; S-Adenosyl-L-homocysteine; Pyruvate; L-Alanine; L-Aspartate; Glutathione; Sulfate; L-Serine; L-Methionine; Sulfite; L-Cysteine; 2-Oxobutanoate; L-Homocysteine; 5'-Methylthioadenosine; 3-Phospho-D-glycerate; L-Homoserine; Hydrogen sulfide; Methanethiol; L-Aspartate 4-semialdehyde; L-Cystine; L-Cysteate; 3-Sulfino-L-alanine; D-Cysteine; Mercaptopyruvate; O-Acetyl-L-serine; O-Phospho-L-serine; O-Acetyl-L-homoserine; O-Phospho-L-homoserine; O-Succinyl-L-homoserine; S-Adenosylmethioninamine; 4-Methylthio-2-oxobutanoic acid; 1-Aminocyclopropane-1-carboxylate; L-Homocystine; Thiocysteine; Dehydroalanine; L-Cystathionine; (S)-2-Aminobutanoate; L-Methionine S-oxide; 4-Phospho-L-aspartate; 5-Methylthio-D-ribose; N-Formylmethionine; 3-Phosphonooxypyruvate; S-Inosyl-L-homocysteine; S-Ribosyl-L-homocysteine; S-Methyl-5-thio-D-ribose 1-phosphate; S-Methyl-5-thio-D-ribulose 1-phosphate; Nicotianamine; Aminoacyl-L-methionine; S-Glutathionyl-L-cysteine; 3-Sulfinylpyruvate; 3-Sulfopyruvate; 3-Mercaptolactate; S-Sulfo-L-cysteine; Ethylene; 3-(Methylthio)propanoate; Sulfur dioxide; 1-Deoxy-D-xylulose 5-phosphate; HSO3-; (S)-3-Sulfolactate; (2R)-3-Sulfolactate; 1,2-Dihydroxy-5-(methylthio)pent-1-en-3-one; 2,3-Diketo-5-methylthiopentyl-1-phosphate; 2-Hydroxy-3-keto-5-methylthiopentenyl-1-phosphate; N-Acyl-L-homoserine lactone; 5'-S-Methyl-5'-thioinosine; gamma-L-Glutamyl-L-2-aminobutyrate; Ophthalmate; S-Methyl-1-thio-D-xylulose 5-phosphate

## Modules complete in this genome
* Methionine degradation (M00035)
* Methionine salvage pathway (M00034)
* Cysteine biosynthesis, homocysteine + serine => cysteine (M00338)

## Related pathways
* Glycolysis / Gluconeogenesis; Alanine, aspartate and glutamate metabolism; Glycine, serine and threonine metabolism; Valine, leucine and isoleucine biosynthesis; Taurine and hypotaurine metabolism; Glutathione metabolism; Pyruvate metabolism; Propanoate metabolism; Pantothenate and CoA biosynthesis; Terpenoid backbone biosynthesis; Sulfur metabolism
